Organism: Hordeum vulgare
Source: MapMan bin assignment (PLAZA 5.0)

Genes assigned to this bin (1):
- Horvu_MOREX_2H01G767600

MapMan bin: Chromatin organisation > nucleosome remodeling > SWR1 chromatin remodeling complex > component ARP6
Identifier: 12.4.4.4
Parent bin: Chromatin organisation > nucleosome remodeling > SWR1 chromatin remodeling complex
